A KEGG organism pathway
Organism: Penaeus monodon (black tiger shrimp) (Eukaryotes > Animals > other Arthropods > Crustaceans)
Derived from the reference map by orthology, which does not show that the pathway is active here.

[Reactions]
  1D-myo-Inositol 3-phosphate => myo-Inositol. 1D-myo-Inositol 3-phosphate + H2O <=> myo-Inositol + Orthophosphate (R01187, EC 3.1.3.25). Catalysed by myo-inositol-1(or 4)-monophosphatase: 119588710.
  myo-Inositol + CDP-diacylglycerol => 1-Phosphatidyl-D-myo-inositol. CDP-diacylglycerol + myo-Inositol <=> CMP + 1-Phosphatidyl-D-myo-inositol (R01802, EC 2.7.8.11). Catalysed by CDP-diacylglycerol--inositol 3-phosphatidyltransferase: Pis (119568239).
  1-Phosphatidyl-D-myo-inositol => 1,2-Diacyl-sn-glycerol + Inositol 1-phosphate. 1-Phosphatidyl-D-myo-inositol + H2O <=> Inositol 1-phosphate + 1,2-Diacyl-sn-glycerol (R03332, EC 3.1.4.11). Catalysed by phosphatidylinositol phospholipase C, gamma-1: sl (119584399); phosphatidylinositol phospholipase C, delta: 119588764; phosphatidylinositol phospholipase C, beta: Plc21C (119568442), norpA (119588855).
  Inositol 1-phosphate => myo-Inositol. Inositol 1-phosphate + H2O <=> myo-Inositol + Orthophosphate (R01185, EC 3.1.3.25). Catalysed by myo-inositol-1(or 4)-monophosphatase: 119588710.
  1,2-Diacyl-sn-glycerol => Phosphatidate. ATP + 1,2-Diacyl-sn-glycerol <=> ADP + Phosphatidate (R02240, EC 2.7.1.107). Catalysed by diacylglycerol kinase (ATP): rdgA (119576387), Dgk (119589882), 119591351, Dgkepsilon (119595075), 119596343.
  Phosphatidate => CDP-diacylglycerol. CTP + Phosphatidate <=> Diphosphate + CDP-diacylglycerol (R01799, EC 2.7.7.41). Catalysed by phosphatidate cytidylyltransferase: Cds (119585858).
  1-Phosphatidyl-D-myo-inositol => 1-Phosphatidyl-1D-myo-inositol 4-phosphate. ATP + 1-Phosphatidyl-D-myo-inositol <=> ADP + 1-Phosphatidyl-1D-myo-inositol 4-phosphate (R03361, EC 2.7.1.67). Catalysed by phosphatidylinositol 4-kinase A: Pi4KIIIalpha (119592241); phosphatidylinositol 4-kinase type 2: Pi4KIIalpha (119594589); phosphatidylinositol 4-kinase B: fwd (119592471).
  1-Phosphatidyl-1D-myo-inositol 4-phosphate => 1-Phosphatidyl-D-myo-inositol 4,5-bisphosphate. ATP + 1-Phosphatidyl-1D-myo-inositol 4-phosphate <=> ADP + 1-Phosphatidyl-D-myo-inositol 4,5-bisphosphate (R03469, EC 2.7.1.68). Catalysed by 1-phosphatidylinositol-4-phosphate 5-kinase: PIP5K59B (119589154).
  1-Phosphatidyl-D-myo-inositol 4,5-bisphosphate => D-myo-Inositol 1,4,5-trisphosphate + 1,2-Diacyl-sn-glycerol. 1-Phosphatidyl-D-myo-inositol 4,5-bisphosphate + H2O <=> D-myo-Inositol 1,4,5-trisphosphate + 1,2-Diacyl-sn-glycerol (R03435, EC 3.1.4.11). Catalysed by phosphatidylinositol phospholipase C, gamma-1: sl; phosphatidylinositol phospholipase C, delta: 119588764; phosphatidylinositol phospholipase C, beta: Plc21C, norpA.
  D-myo-Inositol 1,4,5-trisphosphate => 1D-myo-Inositol 1,4-bisphosphate. D-myo-Inositol 1,4,5-trisphosphate + H2O <=> 1D-myo-Inositol 1,4-bisphosphate + Orthophosphate (R03394, EC 3.1.3.56). Catalysed by inositol polyphosphate 5-phosphatase INPP5A: 5PtaseI (119574013).
  1D-myo-Inositol 1,4-bisphosphate => myo-Inositol 4-phosphate. 1D-myo-Inositol 1,3,4-trisphosphate + H2O <=> D-myo-Inositol 3,4-bisphosphate + Orthophosphate (R03427, EC 3.1.3.57). Catalysed by inositol polyphosphate 1-phosphatase: 119580971.
  myo-Inositol 4-phosphate => myo-Inositol. myo-Inositol 4-phosphate + H2O <=> myo-Inositol + Orthophosphate (R01186, EC 3.1.3.25). Catalysed by myo-inositol-1(or 4)-monophosphatase: 119588710.
  D-myo-Inositol 1,4,5-trisphosphate => 1D-myo-Inositol 1,3,4,5-tetrakisphosphate. ATP + D-myo-Inositol 1,4,5-trisphosphate <=> ADP + 1D-myo-Inositol 1,3,4,5-tetrakisphosphate (R03433, EC 2.7.1.127). Catalysed by 1D-myo-inositol-triphosphate 3-kinase: IP3K2 (119575099), IP3K1 (119591576).
  1D-myo-Inositol 1,3,4,5-tetrakisphosphate => 1D-myo-Inositol 1,3,4-trisphosphate. 1D-myo-Inositol 1,3,4,5-tetrakisphosphate + H2O <=> 1D-myo-Inositol 1,3,4-trisphosphate + Orthophosphate (R03430, EC 3.1.3.56). Catalysed by inositol polyphosphate 5-phosphatase INPP5A: 5PtaseI.
  1D-myo-Inositol 1,3,4-trisphosphate => D-myo-Inositol 3,4-bisphosphate. 1D-myo-Inositol 1,4-bisphosphate + H2O <=> myo-Inositol 4-phosphate + Orthophosphate (R03393, EC 3.1.3.57). Catalysed by inositol polyphosphate 1-phosphatase: 119580971.
  1D-myo-Inositol 1,3,4-trisphosphate => 1D-myo-Inositol 1,3,4,6-tetrakisphosphate. ATP + 1D-myo-Inositol 1,3,4-trisphosphate <=> ADP + 1D-myo-Inositol 1,3,4,6-tetrakisphosphate (R03429, EC 2.7.1.159). Catalysed by inositol-1,3,4-trisphosphate 5/6-kinase / inositol-tetrakisphosphate 1-kinase: 119575539.
  Phytic acid => 1-Diphosinositol pentakisphosphate. ATP + Phytic acid <=> ADP + 1-Diphosinositol pentakisphosphate (R05799, EC 2.7.4.24). Catalysed by inositol-hexakisphosphate/diphosphoinositol-pentakisphosphate 1-kinase: 119588845.
  1-Diphosinositol pentakisphosphate => 1D-myo-Inositol 1,5-bis(diphosphate) 2,3,4,6-tetrakisphosphate. ATP + 1-Diphosinositol pentakisphosphate <=> ADP + 1D-myo-Inositol 1,5-bis(diphosphate) 2,3,4,6-tetrakisphosphate (R10548, EC 2.7.4.21). Catalysed by inositol-hexakisphosphate 5-kinase: Ip6k (119580124).
  Phytic acid => 5-PP-InsP5. ATP + Phytic acid <=> ADP + 5-PP-InsP5 (R09087, EC 2.7.4.21). Catalysed by inositol-hexakisphosphate 5-kinase: Ip6k.
  5-PP-InsP5 => 1D-myo-Inositol 1,5-bis(diphosphate) 2,3,4,6-tetrakisphosphate. ATP + 5-PP-InsP5 <=> ADP + 1D-myo-Inositol 1,5-bis(diphosphate) 2,3,4,6-tetrakisphosphate (R08964, EC 2.7.4.24). Catalysed by inositol-hexakisphosphate/diphosphoinositol-pentakisphosphate 1-kinase: 119588845.
  1-Phosphatidyl-D-myo-inositol 4,5-bisphosphate => 1-Phosphatidyl-1D-myo-inositol 4-phosphate. 1-Phosphatidyl-D-myo-inositol 4,5-bisphosphate + H2O <=> 1-Phosphatidyl-1D-myo-inositol 4-phosphate + Orthophosphate (R04404, EC 3.1.3.36). Catalysed by inositol polyphosphate 5-phosphatase INPP5B/F: Ocrl (119571886); inositol polyphosphate 5-phosphatase INPP5E: INPP5E (119589165); synaptojanin: Synj (119585134).
  1-Phosphatidyl-1D-myo-inositol 4-phosphate => 1-Phosphatidyl-1D-myo-inositol 3,4-bisphosphate. ATP + 1-Phosphatidyl-1D-myo-inositol 4-phosphate <=> ADP + 1-Phosphatidyl-1D-myo-inositol 3,4-bisphosphate (R05795, EC 2.7.1.154). Catalysed by phosphatidylinositol-4-phosphate 3-kinase: Pi3K68D (119585670); phosphoinositide-3-kinase regulatory subunit alpha/beta/delta: Pi3K21B (119586926).
  1-Phosphatidyl-D-myo-inositol => 1-Phosphatidyl-1D-myo-inositol 3-phosphate. ATP + 1-Phosphatidyl-D-myo-inositol <=> ADP + 1-Phosphatidyl-1D-myo-inositol 3-phosphate (R03362, EC 2.7.1.137, 2.7.1.154). Catalysed by phosphatidylinositol 3-kinase: Pi3K59F (119594956); phosphatidylinositol-4-phosphate 3-kinase: Pi3K68D; phosphoinositide-3-kinase regulatory subunit alpha/beta/delta: Pi3K21B.
  1-Phosphatidyl-1D-myo-inositol 3-phosphate => 1-Phosphatidyl-1D-myo-inositol 3,5-bisphosphate. ATP + 1-Phosphatidyl-1D-myo-inositol 3-phosphate <=> ADP + 1-Phosphatidyl-1D-myo-inositol 3,5-bisphosphate (R05802, EC 2.7.1.150). Catalysed by 1-phosphatidylinositol-3-phosphate 5-kinase: fab1 (119590846).
  1-Phosphatidyl-1D-myo-inositol 3,5-bisphosphate => 1-Phosphatidyl-1D-myo-inositol 5-phosphate. 1-Phosphatidyl-1D-myo-inositol 3,5-bisphosphate + H2O <=> 1-Phosphatidyl-1D-myo-inositol 5-phosphate + Orthophosphate (R10928, EC 3.1.3.95). Catalysed by myotubularin-related protein 1/2: mtm (119572568); myotubularin-related protein 3/4: 119583590; myotubularin-related protein 6/7/8: Mtmr6 (119592119); myotubularin-related protein 14: EDTP (119586666).
  1-Phosphatidyl-1D-myo-inositol 5-phosphate => 1-Phosphatidyl-D-myo-inositol 4,5-bisphosphate. ATP + 1-Phosphatidyl-1D-myo-inositol 5-phosphate <=> ADP + 1-Phosphatidyl-D-myo-inositol 4,5-bisphosphate (R05803, EC 2.7.1.149). Catalysed by 1-phosphatidylinositol-5-phosphate 4-kinase: PIP4K (119571943).
  1-Phosphatidyl-D-myo-inositol 4,5-bisphosphate => Phosphatidylinositol-3,4,5-trisphosphate. ATP + 1-Phosphatidyl-D-myo-inositol 4,5-bisphosphate <=> ADP + Phosphatidylinositol-3,4,5-trisphosphate (R04545, EC 2.7.1.153). Catalysed by phosphatidylinositol-4,5-bisphosphate 3-kinase catalytic subunit alpha/beta/delta: 119583660, Pi3K92E (119592455); phosphoinositide-3-kinase regulatory subunit alpha/beta/delta: Pi3K21B.
  1-Phosphatidyl-D-myo-inositol 4,5-bisphosphate => 1-Phosphatidyl-1D-myo-inositol 5-phosphate. 1-Phosphatidyl-D-myo-inositol 4,5-bisphosphate + H2O <=> 1-Phosphatidyl-1D-myo-inositol 5-phosphate + Orthophosphate (R08981, EC 3.1.3.78). Catalysed by phosphatidylinositol-4,5-bisphosphate 4-phosphatase: 119576374.
  Phosphatidylinositol-3,4,5-trisphosphate => 1-Phosphatidyl-1D-myo-inositol 3,4-bisphosphate. Phosphatidylinositol-3,4,5-trisphosphate + H2O <=> 1-Phosphatidyl-1D-myo-inositol 3,4-bisphosphate + Orthophosphate (R09827, EC 3.1.3.36). Catalysed by inositol polyphosphate 5-phosphatase INPP5B/F: Ocrl; inositol polyphosphate 5-phosphatase INPP5E: INPP5E; synaptojanin: Synj.
  1-Phosphatidyl-1D-myo-inositol 4-phosphate => 1,2-Diacyl-sn-glycerol + 1D-myo-Inositol 1,4-bisphosphate. 1-Phosphatidyl-1D-myo-inositol 4-phosphate + H2O <=> 1D-myo-Inositol 1,4-bisphosphate + 1,2-Diacyl-sn-glycerol (R10952, EC 3.1.4.11). Catalysed by phosphatidylinositol phospholipase C, gamma-1: sl; phosphatidylinositol phospholipase C, delta: 119588764; phosphatidylinositol phospholipase C, beta: Plc21C, norpA.
  1-Phosphatidyl-1D-myo-inositol 4-phosphate => 1-Phosphatidyl-D-myo-inositol. 1-Phosphatidyl-1D-myo-inositol 4-phosphate + H2O <=> 1-Phosphatidyl-D-myo-inositol + Orthophosphate (R11680, EC 3.1.3.-). Catalysed by phosphatidylinositol 4-phosphatase: Sac1 (119597907); phosphatidylinositol 4-phosphatase: sp3 (119591259).
  1-Phosphatidyl-D-myo-inositol => 1-Phosphatidyl-1D-myo-inositol 5-phosphate. ATP + 1-Phosphatidyl-D-myo-inositol <=> ADP + 1-Phosphatidyl-1D-myo-inositol 5-phosphate (R10951, EC 2.7.1.150). Catalysed by 1-phosphatidylinositol-3-phosphate 5-kinase: fab1.

[Other genes on the map]
  119594861: LOW QUALITY PROTEIN: Golgi-resident adenosine 3',5'-bisphosphate 3'-phosphatase-like [K15759; EC 3.1.3.7]
  Itpr (119586318): LOW QUALITY PROTEIN: inositol 1,4,5-trisphosphate receptor-like [K04958]
  Pkc53E (119584565): protein kinase C, brain isozyme-like [K02677; EC 2.7.11.13]

This pathway is Phosphatidylinositol signaling system - Penaeus monodon (black tiger shrimp).
KEGG pathway pmoo04070
Class: Environmental Information Processing > Signal transduction
